Organism: Flavipsychrobacter stenotrophus. Proteins placed by automatic annotation (unreviewed entries).

Sub-pathway: AMP from ADP
Step 1 of 1: adenylate kinase (EC 2.7.4.3). Genes: adk (CJD36_012095, A0A2S7SVR6)
  AMP + ATP = 2 ADP [RHEA:12973]

Pathway: AMP biosynthesis via salvage pathway (purine metabolism) in Flavipsychrobacter stenotrophus.
